# Pantothenate and CoA biosynthesis - Proteus mirabilis BB2000
KEGG pathway pmib00770
Organism: Proteus mirabilis BB2000 (Prokaryotes > Bacteria > Enterobacteria > Proteus)
Projected from a reference pathway through KEGG orthologs, so not all of it need apply to this organism.
Class: Metabolism > Metabolism of cofactors and vitamins

[Pantothenate biosynthesis, valine/L-aspartate => pantothenate (module M00119, complete in this genome)]
1) L-Valine <=> 3-Methyl-2-oxobutanoic acid. L-Valine + 2-Oxoglutarate <=> 3-Methyl-2-oxobutanoic acid + L-Glutamate (R01214, EC 2.6.1.42). Catalysed by branched-chain amino acid aminotransferase: ilvE (BB2000_3333).
2) 3-Methyl-2-oxobutanoic acid => 2-Dehydropantoate. 5,10-Methylenetetrahydrofolate + 3-Methyl-2-oxobutanoic acid + H2O <=> Tetrahydrofolate + 2-Dehydropantoate (R01226, EC 2.1.2.11). Catalysed by 3-methyl-2-oxobutanoate hydroxymethyltransferase: panB (BB2000_0355).
3) 2-Dehydropantoate <=> (R)-Pantoate. (R)-Pantoate + NADP+ <=> 2-Dehydropantoate + NADPH + H+ (R02472, EC 1.1.1.169). Catalysed by 2-dehydropantoate 2-reductase: panE (BB2000_0260).
4) New starting compound: L-Aspartate => beta-Alanine. L-Aspartate <=> beta-Alanine + CO2 (R00489, EC 4.1.1.11). Catalysed by aspartate 1-decarboxylase: panD (BB2000_0353).
5) (R)-Pantoate + beta-Alanine => Pantothenate. ATP + (R)-Pantoate + beta-Alanine <=> AMP + Diphosphate + Pantothenate (R02473, EC 6.3.2.1). Catalysed by pantoate--beta-alanine ligase: panC (BB2000_0354).

[Coenzyme A biosynthesis, pantothenate => CoA (module M00120, complete in this genome)]
1) Pantothenate => D-4'-Phosphopantothenate. ATP + Pantothenate <=> ADP + D-4'-Phosphopantothenate (R03018, EC 2.7.1.33). Catalysed by type I pantothenate kinase: coaA (BB2000_3274).
2) D-4'-Phosphopantothenate => (R)-4'-Phosphopantothenoyl-L-cysteine. CTP + D-4'-Phosphopantothenate + L-Cysteine <=> CMP + Diphosphate + (R)-4'-Phosphopantothenoyl-L-cysteine (R04231, EC 6.3.2.5). Catalysed by phosphopantothenoylcysteine decarboxylase / phosphopantothenate---cysteine ligase: coaBC (BB2000_3165).
3) (R)-4'-Phosphopantothenoyl-L-cysteine => Pantetheine 4'-phosphate. (R)-4'-Phosphopantothenoyl-L-cysteine <=> Pantetheine 4'-phosphate + CO2 (R03269, EC 4.1.1.36). Catalysed by phosphopantothenoylcysteine decarboxylase / phosphopantothenate---cysteine ligase: coaBC.
4) Pantetheine 4'-phosphate <=> Dephospho-CoA. ATP + Pantetheine 4'-phosphate <=> Diphosphate + Dephospho-CoA (R03035, EC 2.7.7.3). Catalysed by pantetheine-phosphate adenylyltransferase: coaD (BB2000_3175).
5) Dephospho-CoA => CoA. ATP + Dephospho-CoA <=> ADP + CoA (R00130, EC 2.7.1.24). Catalysed by dephospho-CoA kinase: coaE (BB2000_2128).

[Further reactions]
* 3-Aminopropanal => beta-Alanine. 3-Aminopropanal + NAD+ + H2O <=> beta-Alanine + NADH + H+ (R00904, EC 1.2.1.3). Catalysed by aldehyde dehydrogenase (NAD+): aldB (BB2000_2185).
* Pantetheine 4'-phosphate <=> Dephospho-CoA. Dephospho-CoA + H2O <=> Pantetheine 4'-phosphate + AMP (R03036, EC 3.6.1.9). Catalysed by nucleoside triphosphate diphosphatase: mazG (BB2000_0369).
* CoA + Apo-[acyl-carrier protein] => Acyl-carrier protein + Adenosine 3',5'-bisphosphate. CoA + Apo-[acyl-carrier protein] <=> Adenosine 3',5'-bisphosphate + Acyl-carrier protein (R01625, EC 2.7.8.7). Catalysed by holo-[acyl-carrier protein] synthase: acpS (BB2000_2001), BB2000_2923.
* Acyl-carrier protein => Pantetheine 4'-phosphate + Apo-[acyl-carrier protein]. Acyl-carrier protein + H2O <=> Pantetheine 4'-phosphate + Apo-[acyl-carrier protein] (R01623, EC 3.1.4.14). Catalysed by acyl carrier protein phosphodiesterase: BB2000_0232.
* Pyruvate => (S)-2-Acetolactate. (S)-2-Acetolactate + CO2 <=> 2 Pyruvate (R00226, EC 2.2.1.6). Catalysed by acetolactate synthase I/II/III large subunit: ilvG (BB2000_3331), budB (BB2000_1095), ilvB (BB2000_3523); acetolactate synthase I/III small subunit: ilvN (BB2000_3524); acetolactate synthase II small subunit: ilvM (BB2000_3332).
* (S)-2-Acetolactate => (R)-2,3-Dihydroxy-3-methylbutanoate. (R)-2,3-Dihydroxy-3-methylbutanoate + NADP+ <=> (S)-2-Acetolactate + NADPH + H+ (R04439, EC 1.1.1.86). Catalysed by ketol-acid reductoisomerase: ilvC (BB2000_3338).
* (R)-2,3-Dihydroxy-3-methylbutanoate => 3-Methyl-2-oxobutanoic acid. (R)-2,3-Dihydroxy-3-methylbutanoate <=> 3-Methyl-2-oxobutanoic acid + H2O (R04441, EC 4.2.1.9). Catalysed by dihydroxy-acid dehydratase: ilvD (BB2000_3334).
* 3-Ureidopropionate => beta-Alanine. 3-Ureidopropionate + H2O <=> beta-Alanine + CO2 + Ammonia (R00905, EC 3.5.1.6). Catalysed by beta-ureidopropionase / N-carbamoyl-L-amino-acid hydrolase: BB2000_0435.
* Pantetheine => Pantetheine 4'-phosphate. ATP + Pantetheine <=> ADP + Pantetheine 4'-phosphate (R02971, EC 2.7.1.33). Catalysed by type I pantothenate kinase: coaA.
* N-((R)-Pantothenoyl)-L-cysteine => (R)-4'-Phosphopantothenoyl-L-cysteine. ATP + N-((R)-Pantothenoyl)-L-cysteine <=> ADP + (R)-4'-Phosphopantothenoyl-L-cysteine (R04391, EC 2.7.1.33). Catalysed by type I pantothenate kinase: coaA.

[Modules complete in this genome]
* Valine/isoleucine biosynthesis, pyruvate => valine / 2-oxobutanoate => isoleucine (M00019)
* Pantothenate biosynthesis, valine/L-aspartate => pantothenate (M00119)
* Coenzyme A biosynthesis, pantothenate => CoA (M00120)
